Fatty acid elongation - Passer montanus (Eurasian tree sparrow)
KEGG pathway pmoa00062
Organism: Passer montanus (Eurasian tree sparrow) (Eukaryotes > Animals > Birds > Passeriformes)
Projected from a reference pathway through KEGG orthologs, so not all of it need apply to this organism.
Class: Metabolism > Lipid metabolism

## Fatty acid elongation in mitochondria (module M00085, complete in this genome)
(1) Acyl-CoA + Acetyl-CoA => 3-Oxoacyl-CoA. Acyl-CoA + Acetyl-CoA <=> CoA + 3-Oxoacyl-CoA (R00391, EC 2.3.1.16). Catalysed by acetyl-CoA acyltransferase 2: ACAA2 (120513688); acetyl-CoA acyltransferase: HADHB (120502646).
(2) 3-Oxoacyl-CoA <=> (3S)-3-Hydroxyacyl-CoA. (3S)-3-Hydroxyacyl-CoA + NAD+ <=> 3-Oxoacyl-CoA + NADH + H+ (R01778, EC 1.1.1.211, 1.1.1.35). Catalysed by 3-hydroxyacyl-CoA dehydrogenase: HADH (120502825); enoyl-CoA hydratase / long-chain 3-hydroxyacyl-CoA dehydrogenase: HADHA (120502645).
(3) (3S)-3-Hydroxyacyl-CoA <=> trans-2,3-Dehydroacyl-CoA. (3S)-3-Hydroxyacyl-CoA <=> trans-2,3-Dehydroacyl-CoA + H2O (R02685, EC 4.2.1.17). Catalysed by enoyl-CoA hydratase: ECHS1 (120499707); enoyl-CoA hydratase / long-chain 3-hydroxyacyl-CoA dehydrogenase: HADHA.
(4) trans-2,3-Dehydroacyl-CoA => Acyl-CoA. Acyl-CoA + NADP+ <=> trans-2,3-Dehydroacyl-CoA + NADPH + H+ (R07162, EC 1.3.1.38). Catalysed by mitochondrial enoyl-[acyl-carrier protein] reductase / trans-2-enoyl-CoA reductase: MECR (120511742).
(5) From the substrate of step 1: Butanoyl-CoA + Acetyl-CoA => 3-Oxohexanoyl-CoA. Acetyl-CoA + Butanoyl-CoA <=> CoA + 3-Oxohexanoyl-CoA (R01177, EC 2.3.1.16). Catalysed by acetyl-CoA acyltransferase 2: ACAA2; acetyl-CoA acyltransferase: HADHB.
(6) 3-Oxohexanoyl-CoA <=> (S)-Hydroxyhexanoyl-CoA. (S)-Hydroxyhexanoyl-CoA + NAD+ <=> 3-Oxohexanoyl-CoA + NADH + H+ (R04748, EC 1.1.1.211, 1.1.1.35). Catalysed by 3-hydroxyacyl-CoA dehydrogenase: HADH; enoyl-CoA hydratase / long-chain 3-hydroxyacyl-CoA dehydrogenase: HADHA.
(7) (S)-Hydroxyhexanoyl-CoA <=> trans-Hex-2-enoyl-CoA. (S)-Hydroxyhexanoyl-CoA <=> trans-Hex-2-enoyl-CoA + H2O (R04749, EC 4.2.1.17). Catalysed by enoyl-CoA hydratase: ECHS1; enoyl-CoA hydratase / long-chain 3-hydroxyacyl-CoA dehydrogenase: HADHA.
(8) trans-Hex-2-enoyl-CoA => Hexanoyl-CoA. trans-Hex-2-enoyl-CoA + NADPH + H+ <=> Hexanoyl-CoA + NADP+ (R06985, EC 1.3.1.38). Catalysed by mitochondrial enoyl-[acyl-carrier protein] reductase / trans-2-enoyl-CoA reductase: MECR.
(9) Hexanoyl-CoA + Acetyl-CoA => 3-Oxooctanoyl-CoA. Hexanoyl-CoA + Acetyl-CoA <=> CoA + 3-Oxooctanoyl-CoA (R04747, EC 2.3.1.16). Catalysed by acetyl-CoA acyltransferase 2: ACAA2; acetyl-CoA acyltransferase: HADHB.
(10) 3-Oxooctanoyl-CoA <=> (S)-3-Hydroxyoctanoyl-CoA. (S)-3-Hydroxyoctanoyl-CoA + NAD+ <=> 3-Oxooctanoyl-CoA + NADH + H+ (R04745, EC 1.1.1.211, 1.1.1.35). Catalysed by 3-hydroxyacyl-CoA dehydrogenase: HADH; enoyl-CoA hydratase / long-chain 3-hydroxyacyl-CoA dehydrogenase: HADHA.
(11) (S)-3-Hydroxyoctanoyl-CoA <=> trans-Oct-2-enoyl-CoA. (S)-3-Hydroxyoctanoyl-CoA <=> trans-Oct-2-enoyl-CoA + H2O (R04746, EC 4.2.1.17). Catalysed by enoyl-CoA hydratase: ECHS1; enoyl-CoA hydratase / long-chain 3-hydroxyacyl-CoA dehydrogenase: HADHA.
(12) trans-Oct-2-enoyl-CoA => Octanoyl-CoA. Octanoyl-CoA + NADP+ <=> trans-Oct-2-enoyl-CoA + NADPH + H+ (R03776, EC 1.3.1.38). Catalysed by mitochondrial enoyl-[acyl-carrier protein] reductase / trans-2-enoyl-CoA reductase: MECR.
(13) Octanoyl-CoA + Acetyl-CoA => 3-Oxodecanoyl-CoA. Octanoyl-CoA + Acetyl-CoA <=> CoA + 3-Oxodecanoyl-CoA (R03778, EC 2.3.1.16). Catalysed by acetyl-CoA acyltransferase 2: ACAA2; acetyl-CoA acyltransferase: HADHB.
(14) 3-Oxodecanoyl-CoA <=> (S)-Hydroxydecanoyl-CoA. (S)-Hydroxydecanoyl-CoA + NAD+ <=> 3-Oxodecanoyl-CoA + NADH + H+ (R04743, EC 1.1.1.211, 1.1.1.35). Catalysed by 3-hydroxyacyl-CoA dehydrogenase: HADH; enoyl-CoA hydratase / long-chain 3-hydroxyacyl-CoA dehydrogenase: HADHA.
(15) (S)-Hydroxydecanoyl-CoA <=> trans-Dec-2-enoyl-CoA. (S)-Hydroxydecanoyl-CoA <=> trans-Dec-2-enoyl-CoA + H2O (R04744, EC 4.2.1.17). Catalysed by enoyl-CoA hydratase: ECHS1; enoyl-CoA hydratase / long-chain 3-hydroxyacyl-CoA dehydrogenase: HADHA.
(16) trans-Dec-2-enoyl-CoA => Decanoyl-CoA. Decanoyl-CoA + NADP+ <=> trans-Dec-2-enoyl-CoA + NADPH + H+ (R04753, EC 1.3.1.38). Catalysed by mitochondrial enoyl-[acyl-carrier protein] reductase / trans-2-enoyl-CoA reductase: MECR.
(17) Decanoyl-CoA + Acetyl-CoA => 3-Oxododecanoyl-CoA. Decanoyl-CoA + Acetyl-CoA <=> CoA + 3-Oxododecanoyl-CoA (R04742, EC 2.3.1.16). Catalysed by acetyl-CoA acyltransferase 2: ACAA2; acetyl-CoA acyltransferase: HADHB.
(18) 3-Oxododecanoyl-CoA <=> (S)-3-Hydroxydodecanoyl-CoA. (S)-3-Hydroxydodecanoyl-CoA + NAD+ <=> 3-Oxododecanoyl-CoA + NADH + H+ (R04741, EC 1.1.1.211, 1.1.1.35). Catalysed by 3-hydroxyacyl-CoA dehydrogenase: HADH; enoyl-CoA hydratase / long-chain 3-hydroxyacyl-CoA dehydrogenase: HADHA.
(19) (S)-3-Hydroxydodecanoyl-CoA <=> 2-trans-Dodecenoyl-CoA. (S)-3-Hydroxydodecanoyl-CoA <=> 2-trans-Dodecenoyl-CoA + H2O (R04170, EC 4.2.1.17). Catalysed by enoyl-CoA hydratase: ECHS1; enoyl-CoA hydratase / long-chain 3-hydroxyacyl-CoA dehydrogenase: HADHA.
(20) 2-trans-Dodecenoyl-CoA => Lauroyl-CoA. Lauroyl-CoA + NADP+ <=> 2-trans-Dodecenoyl-CoA + NADPH + H+ (R03856, EC 1.3.1.38). Catalysed by mitochondrial enoyl-[acyl-carrier protein] reductase / trans-2-enoyl-CoA reductase: MECR.
(21) Lauroyl-CoA + Acetyl-CoA => 3-Oxotetradecanoyl-CoA. Lauroyl-CoA + Acetyl-CoA <=> CoA + 3-Oxotetradecanoyl-CoA (R03858, EC 2.3.1.16). Catalysed by acetyl-CoA acyltransferase 2: ACAA2; acetyl-CoA acyltransferase: HADHB.
(22) 3-Oxotetradecanoyl-CoA <=> (S)-3-Hydroxytetradecanoyl-CoA. (S)-3-Hydroxytetradecanoyl-CoA + NAD+ <=> 3-Oxotetradecanoyl-CoA + NADH (R04739, EC 1.1.1.211, 1.1.1.35). Catalysed by 3-hydroxyacyl-CoA dehydrogenase: HADH; enoyl-CoA hydratase / long-chain 3-hydroxyacyl-CoA dehydrogenase: HADHA.
(23) (S)-3-Hydroxytetradecanoyl-CoA <=> trans-Tetradec-2-enoyl-CoA. (S)-3-Hydroxytetradecanoyl-CoA <=> trans-Tetradec-2-enoyl-CoA + H2O (R04740, EC 4.2.1.17). Catalysed by enoyl-CoA hydratase: ECHS1; enoyl-CoA hydratase / long-chain 3-hydroxyacyl-CoA dehydrogenase: HADHA.
(24) trans-Tetradec-2-enoyl-CoA => Tetradecanoyl-CoA. Tetradecanoyl-CoA + NADP+ <=> trans-Tetradec-2-enoyl-CoA + NADPH + H+ (R03989, EC 1.3.1.38). Catalysed by mitochondrial enoyl-[acyl-carrier protein] reductase / trans-2-enoyl-CoA reductase: MECR.
(25) Tetradecanoyl-CoA + Acetyl-CoA => 3-Oxopalmitoyl-CoA. Tetradecanoyl-CoA + Acetyl-CoA <=> CoA + 3-Oxopalmitoyl-CoA (R03991, EC 2.3.1.16). Catalysed by acetyl-CoA acyltransferase 2: ACAA2; acetyl-CoA acyltransferase: HADHB.
(26) 3-Oxopalmitoyl-CoA <=> (S)-3-Hydroxyhexadecanoyl-CoA. (S)-3-Hydroxyhexadecanoyl-CoA + NAD+ <=> 3-Oxopalmitoyl-CoA + NADH + H+ (R04737, EC 1.1.1.211, 1.1.1.35). Catalysed by 3-hydroxyacyl-CoA dehydrogenase: HADH; enoyl-CoA hydratase / long-chain 3-hydroxyacyl-CoA dehydrogenase: HADHA.
(27) (S)-3-Hydroxyhexadecanoyl-CoA <=> trans-Hexadec-2-enoyl-CoA. (S)-3-Hydroxyhexadecanoyl-CoA <=> trans-Hexadec-2-enoyl-CoA + H2O (R04738, EC 4.2.1.17). Catalysed by enoyl-CoA hydratase: ECHS1; enoyl-CoA hydratase / long-chain 3-hydroxyacyl-CoA dehydrogenase: HADHA.
(28) trans-Hexadec-2-enoyl-CoA => Palmitoyl-CoA. Palmitoyl-CoA + NADP+ <=> trans-Hexadec-2-enoyl-CoA + NADPH + H+ (R01278, EC 1.3.1.38). Catalysed by mitochondrial enoyl-[acyl-carrier protein] reductase / trans-2-enoyl-CoA reductase: MECR.

## Further reactions
* Palmitoyl-CoA => Hexadecanoic acid. Palmitoyl-CoA + H2O <=> CoA + Hexadecanoic acid (R01274, EC 3.1.2.2, 3.1.2.22). Catalysed by palmitoyl-protein thioesterase: PPT2 (120504861), PPT1 (120513850); acyl-coenzyme A thioesterase 7: ACOT7 (120511057).
* Malonyl-CoA + Very-long-chain acyl-CoA => Very-long-chain 3-oxoacyl-CoA. Very-long-chain acyl-CoA + Malonyl-CoA <=> Very-long-chain 3-oxoacyl-CoA + CO2 + CoA (R10825, EC 2.3.1.199). Catalysed by elongation of very long chain fatty acids protein 6: ELOVL3 (120502100), ELOVL6 (120502780); elongation of very long chain fatty acids protein 2: ELOVL2 (120503581); elongation of very long chain fatty acids protein 5: ELOVL5 (120510928); elongation of very long chain fatty acids protein 1: ELOVL1 (120503307); elongation of very long chain fatty acids protein 4: 120507682, ELOVL4 (120512286); elongation of very long chain fatty acids protein 7: ELOVL7 (120502506).
* Very-long-chain 3-oxoacyl-CoA => Very-long-chain (3R)-3-hydroxyacyl-CoA. Very-long-chain (3R)-3-hydroxyacyl-CoA + NADP+ <=> Very-long-chain 3-oxoacyl-CoA + NADPH + H+ (R10826, EC 1.1.1.330). Catalysed by 17beta-estradiol 17-dehydrogenase / very-long-chain 3-oxoacyl-CoA reductase: HSD17B12 (120512557).
* Very-long-chain (3R)-3-hydroxyacyl-CoA => Very-long-chain trans-2,3-dehydroacyl-CoA. Very-long-chain (3R)-3-hydroxyacyl-CoA <=> Very-long-chain trans-2,3-dehydroacyl-CoA + H2O (R10827, EC 4.2.1.134). Catalysed by very-long-chain (3R)-3-hydroxyacyl-CoA dehydratase: HACD2 (120499126), HACD1 (120501492), HACD3 (120509219), HACD4 (120512075).
* Very-long-chain trans-2,3-dehydroacyl-CoA => Long-chain acyl-CoA. Very-long-chain acyl-CoA + NADP+ <=> Very-long-chain trans-2,3-dehydroacyl-CoA + NADPH + H+ (R10828, EC 1.3.1.93). Catalysed by very-long-chain enoyl-CoA reductase: 120508662, 120510871.
* Long-chain acyl-CoA => Long-chain fatty acid. Long-chain acyl-CoA + H2O <=> Long-chain fatty acid + CoA (R09450, EC 3.1.2.2). Catalysed by acyl-coenzyme A thioesterase 7: ACOT7; acyl-coenzyme A thioesterase MBLAC2: MBLAC2 (120495811).

## Other genes on the map
* 120500253: acyl-coenzyme
* 120500280: peroxisomal succinyl-coenzyme
* 120500546: acyl-coenzyme
* 120500548: acyl-coenzyme

## Modules complete in this genome
* Fatty acid elongation in endoplasmic reticulum (M00415)
* Fatty acid elongation in mitochondria (M00085)
